# Glycine, serine and threonine metabolism - Sphingobacterium faecium
KEGG pathway sfae00260
Organism: Sphingobacterium faecium (Prokaryotes > Bacteria > Bacteroidota > Sphingobacterium)
Derived from the reference map by orthology, which does not show that the pathway is active here.
Class: Metabolism > Amino acid metabolism

Serine is derived from 3-phospho-D-glycerate, an intermediate of glycolysis, and glycine is derived from serine. Threonine is an essential amino acid, which animals cannot synthesize. In bacteria and plants, threonine is derived from aspartate.

## Threonine biosynthesis, aspartate => homoserine => threonine (module M00018, complete in this genome)
Step 1: L-Aspartate => 4-Phospho-L-aspartate. ATP + L-Aspartate <=> ADP + 4-Phospho-L-aspartate (R00480, EC 2.7.2.4). Catalysed by aspartate kinase: MUK51_08285, MUK51_09950; bifunctional aspartokinase / homoserine dehydrogenase 1: thrA (MUK51_01370).
Step 2: 4-Phospho-L-aspartate => L-Aspartate 4-semialdehyde. L-Aspartate 4-semialdehyde + Orthophosphate + NADP+ <=> 4-Phospho-L-aspartate + NADPH + H+ (R02291, EC 1.2.1.11). Catalysed by aspartate-semialdehyde dehydrogenase: MUK51_19045.
Step 3: L-Aspartate 4-semialdehyde <=> L-Homoserine. L-Homoserine + NAD+ <=> L-Aspartate 4-semialdehyde + NADH + H+ (R01773, EC 1.1.1.3). Catalysed by homoserine dehydrogenase: MUK51_08215; bifunctional aspartokinase / homoserine dehydrogenase 1: thrA. Alternatively: L-Homoserine + NADP+ <=> L-Aspartate 4-semialdehyde + NADPH + H+ (R01775, EC 1.1.1.3). Catalysed by homoserine dehydrogenase: MUK51_08215; bifunctional aspartokinase / homoserine dehydrogenase 1: thrA.
Step 4: L-Homoserine => O-Phospho-L-homoserine. ATP + L-Homoserine <=> ADP + O-Phospho-L-homoserine (R01771, EC 2.7.1.39). Catalysed by homoserine kinase: MUK51_01375.
Step 5: O-Phospho-L-homoserine => L-Threonine. O-Phospho-L-homoserine + H2O <=> L-Threonine + Orthophosphate (R01466, EC 4.2.3.1). Catalysed by threonine synthase: thrC (MUK51_01380).

## Glycine cleavage system (module M00621, complete in this genome)
Step 1: Glycine + Lipoylprotein <=> [Protein]-S8-aminomethyldihydrolipoyllysine + CO2 (R03425, EC 1.4.4.2). Catalysed by glycine cleavage system P protein (glycine dehydrogenase): gcvP (MUK51_17840).
Step 2: [Protein]-S8-aminomethyldihydrolipoyllysine + Tetrahydrofolate <=> Dihydrolipoylprotein + 5,10-Methylenetetrahydrofolate + Ammonia (R04125, EC 2.1.2.10). Catalysed by glycine cleavage system T protein (aminomethyltransferase): gcvT (MUK51_17925).
Step 3: Dihydrolipoylprotein => Lipoylprotein. Dihydrolipoylprotein + NAD+ <=> Lipoylprotein + NADH + H+ (R03815, EC 1.8.1.4). Catalysed by dihydrolipoyl dehydrogenase: lpdA (MUK51_15220), lpdA (MUK51_15235).
Step 4: From the substrate of step 2: Glycine + Tetrahydrofolate => Ammonia + 5,10-Methylenetetrahydrofolate. Glycine + Tetrahydrofolate + NAD+ <=> 5,10-Methylenetetrahydrofolate + Ammonia + CO2 + NADH + H+ (R01221, EC 1.4.1.27). Catalysed by glycine cleavage system P protein (glycine dehydrogenase): gcvP; dihydrolipoyl dehydrogenase: lpdA; glycine cleavage system T protein (aminomethyltransferase): gcvT; glycine cleavage system H protein: gcvH (MUK51_18185).

## Cysteine biosynthesis, homocysteine + serine => cysteine (module M00338, complete in this genome)
Step 1: L-Serine + L-Homocysteine => L-Cystathionine. L-Serine + L-Homocysteine <=> L-Cystathionine + H2O (R01290, EC 4.2.1.22). Catalysed by cystathionine beta-synthase: MUK51_11225.
Step 2: L-Cystathionine <=> L-Cysteine. L-Cystathionine + H2O <=> L-Cysteine + Ammonia + 2-Oxobutanoate (R01001, EC 4.4.1.1). Catalysed by cystathionine gamma-lyase: MUK51_10565.

## Serine biosynthesis, glycerate-3P => serine (module M00020, partly present)
Step 1: 3-Phospho-D-glycerate <=> 3-Phosphonooxypyruvate. 3-Phospho-D-glycerate + NAD+ <=> 3-Phosphonooxypyruvate + NADH + H+ (R01513, EC 1.1.1.95). Catalysed by D-3-phosphoglycerate dehydrogenase / 2-oxoglutarate reductase: MUK51_00375, MUK51_09955, MUK51_17210.
Step 2: 3-Phosphonooxypyruvate <=> O-Phospho-L-serine. O-Phospho-L-serine + 2-Oxoglutarate <=> 3-Phosphonooxypyruvate + L-Glutamate (R04173, EC 2.6.1.52). Catalysed by phosphoserine aminotransferase: serC (MUK51_09960).
Step 3: O-Phospho-L-serine => L-Serine. Reaction R00582. No gene is listed for this step.

## Further reactions
Glycine <=> L-Serine. 5,10-Methylenetetrahydrofolate + Glycine + H2O <=> Tetrahydrofolate + L-Serine (R00945, EC 2.1.2.1). Catalysed by glycine hydroxymethyltransferase: MUK51_15045.
L-Serine => Pyruvate. L-Serine <=> Pyruvate + Ammonia (R00220, EC 4.3.1.17, 4.3.1.19). Catalysed by L-serine dehydratase: MUK51_20440; threonine dehydratase: ilvA (MUK51_21175).
L-Threonine <=> Glycine. L-Threonine <=> Glycine + Acetaldehyde (R00751, EC 4.1.2.48). Catalysed by threonine aldolase: MUK51_11575.
Glycine <=> L-2-Amino-3-oxobutanoic acid. Acetyl-CoA + Glycine <=> CoA + L-2-Amino-3-oxobutanoic acid (R00371, EC 2.3.1.29). Catalysed by glycine C-acetyltransferase: kbl (MUK51_17655).
Glycine <=> L-Allothreonine. L-Allothreonine <=> Glycine + Acetaldehyde (R06171, EC 4.1.2.48). Catalysed by threonine aldolase: MUK51_11575.
L-Allothreonine => L-2-Amino-3-oxobutanoic acid. L-Allothreonine + NADP+ <=> L-2-Amino-3-oxobutanoic acid + NADPH + H+ (R10851, EC 1.1.1.381). Catalysed by 3-hydroxy acid dehydrogenase / malonic semialdehyde reductase: MUK51_10325.
L-Threonine => 2-Oxobutanoate. L-Threonine <=> 2-Oxobutanoate + Ammonia (R00996, EC 4.3.1.19). Catalysed by threonine dehydratase: ilvA.
L-Serine => L-Cysteine. L-Serine + Hydrogen sulfide <=> L-Cysteine + H2O (R00891, EC 4.2.1.22). Catalysed by cystathionine beta-synthase: MUK51_11225.
L-Serine => Phosphatidylserine. CDP-diacylglycerol + L-Serine <=> CMP + Phosphatidylserine (R01800, EC 2.7.8.8). Catalysed by CDP-diacylglycerol---serine O-phosphatidyltransferase: pssA (MUK51_13405).
L-Serine => L-Tryptophan. L-Serine + Indoleglycerol phosphate <=> L-Tryptophan + D-Glyceraldehyde 3-phosphate + H2O (R02722, EC 4.2.1.20). Catalysed by tryptophan synthase alpha chain: trpA (MUK51_15165); tryptophan synthase beta chain: trpB (MUK51_15160).
2-Phospho-D-glycerate <=> 3-Phospho-D-glycerate (R01518, EC 5.4.2.12). Catalysed by 2,3-bisphosphoglycerate-independent phosphoglycerate mutase: gpmI (MUK51_06640).

## Modules complete in this genome
Cysteine biosynthesis, homocysteine + serine => cysteine (M00338)
Threonine biosynthesis, aspartate => homoserine => threonine (M00018)
Glycine cleavage system (M00621)
